Pathway: Glutathione metabolism - Ramlibacter tataouinensis
KEGG pathway rta00480
Organism: Ramlibacter tataouinensis (Prokaryotes > Bacteria > Betaproteobacteria > Ramlibacter)
Projected from a reference pathway through KEGG orthologs, so not all of it need apply to this organism.
Class: Metabolism > Metabolism of other amino acids

Glutathione biosynthesis, glutamate => glutathione (module M00118, complete in this genome):
Step 1: L-Glutamate => gamma-L-Glutamyl-L-cysteine. ATP + L-Glutamate + L-Cysteine <=> ADP + Orthophosphate + gamma-L-Glutamyl-L-cysteine (R00894, EC 6.3.2.2). Catalysed by glutamate---cysteine ligase: Rta_02410, gshA (Rta_27580); glutamate---cysteine ligase / carboxylate-amine ligase: Rta_35950.
Step 2: gamma-L-Glutamyl-L-cysteine => Glutathione. ATP + gamma-L-Glutamyl-L-cysteine + Glycine <=> ADP + Orthophosphate + Glutathione (R00497, EC 6.3.2.3). Catalysed by glutathione synthase: gshB (Rta_02450).

Further reactions:
  5-Oxoproline => L-Glutamate. ATP + 5-Oxoproline + 2 H2O <=> ADP + Orthophosphate + L-Glutamate (R00251, EC 3.5.2.9). Catalysed by 5-oxoprolinase (ATP-hydrolysing): Rta_13560.
  Glutathione => Glutathione disulfide. Hydrogen peroxide + 2 Glutathione <=> Glutathione disulfide + 2 H2O (R00274, EC 1.11.1.9). Catalysed by glutathione peroxidase: Rta_01585, Rta_37160.
  Glutathione => Cys-Gly + L-Glutamate. Glutathione + H2O <=> Cys-Gly + L-Glutamate (R00494, EC 3.4.19.13). Catalysed by gamma-glutamyltranspeptidase / glutathione hydrolase: ggt (Rta_04610), Rta_16680, Rta_20280, Rta_24680.
  Cys-Gly => Glycine + L-Cysteine. Cys-Gly + H2O <=> L-Cysteine + Glycine (R00899, EC 3.4.11.1, 3.4.11.2). Catalysed by leucyl aminopeptidase: pepA (Rta_19420); aminopeptidase N: pepN (Rta_10390).
  Glutathione + L-Amino acid => (5-L-Glutamyl)-L-amino acid + Cys-Gly. Glutathione + L-Amino acid <=> Cys-Gly + (5-L-Glutamyl)-L-amino acid (R01262, EC 2.3.2.2). Catalysed by gamma-glutamyltranspeptidase / glutathione hydrolase: ggt, Rta_16680, Rta_20280, Rta_24680.
  RX + Glutathione => R-S-Glutathione. RX + Glutathione <=> Halide + R-S-Glutathione (R03522, EC 2.5.1.18). Catalysed by glutathione S-transferase: gst (Rta_00640), Rta_03110, yliJ (Rta_05380), Rta_07380, Rta_17050, Rta_21500, Rta_37490.
  R-S-Glutathione => R-S-Cysteinylglycine + L-Glutamate. R-S-Glutathione + H2O <=> R-S-Cysteinylglycine + L-Glutamate (R03916, EC 2.3.2.2). Catalysed by gamma-glutamyltranspeptidase / glutathione hydrolase: ggt, Rta_16680, Rta_20280, Rta_24680.
  R-S-Cysteinylglycine => S-Substituted L-cysteine + Glycine. R-S-Cysteinylglycine + H2O <=> S-Substituted L-cysteine + Glycine (R04951, EC 3.4.11.1, 3.4.11.2). Catalysed by leucyl aminopeptidase: pepA; aminopeptidase N: pepN.
  Glutathione <=> Cys-Gly + 5-Oxoproline (R11861, EC 4.3.2.7). Catalysed by glutathione-specific gamma-glutamylcyclotransferase: Rta_11330.
  Glutathione => Glutathione disulfide. 2 Glutathione + ROOH <=> Glutathione disulfide + H2O + ROH (R12578, EC 1.11.1.27). Catalysed by glutaredoxin/glutathione-dependent peroxiredoxin: Rta_03360.
  NADP+ => NADPH. Isocitrate + NADP+ <=> 2-Oxoglutarate + CO2 + NADPH + H+ (R00267, EC 1.1.1.42). Catalysed by isocitrate dehydrogenase: icdA (Rta_21850).
  NADP+ => NADPH. 6-Phospho-D-gluconate + NADP+ <=> 6-Phospho-2-dehydro-D-gluconate + NADPH + H+ (R02034, EC 1.1.1.43). Catalysed by phosphogluconate 2-dehydrogenase: tkrA (Rta_05240).
  NADP+ => NADPH. beta-D-Glucose 6-phosphate + NADP+ <=> D-Glucono-1,5-lactone 6-phosphate + NADPH + H+ (R02736, EC 1.1.1.363, 1.1.1.49). Catalysed by glucose-6-phosphate 1-dehydrogenase: zwf (Rta_35180).

Modules complete in this genome:
  Glutathione biosynthesis, glutamate => glutathione (M00118)
